EMBL GEMs Flavobacterium degerlachei DSM 15718: Fatty acid activation
Organism: Flavobacterium degerlachei DSM 15718
3 reactions and 1 gene.
The model file names no subsystems; reactions are grouped by the subsystem or pathway that their identifiers have in BiGG, VMH, KEGG or MetaCyc, so a group may be only a fragment of its pathway.

1. Fatty acid  CoA ligase  hexadecanoate, EC 6.2.1.3
   ATP + CoA + Hexadecanoate (n-C16:0) → AMP + Palmitoyl-CoA (n-C16:0CoA) + Diphosphate  (cytosol)
   Genes: WP_091431495.1

2. Fatty acid  CoA ligase  hexadecenoate
   ATP + CoA + Hexadecenoate (n-C16:1) → AMP + Hexadecenoyl-CoA (n-C16:1CoA) + Diphosphate  (cytosol)
   Genes: WP_091431495.1

3. Fatty acid  CoA ligase  octadecenoate
   ATP + CoA + Octadecenoate (n-C18:1) → AMP + Octadecenoyl-CoA (n-C18:1CoA) + Diphosphate  (cytosol)
   Genes: WP_091431495.1